A KEGG organism pathway
Organism: Salinispira pacifica (Prokaryotes > Bacteria > Spirochaetota > Salinispira)
The steps and any description are KEGG's general ones. This genome's genes are matched to them by orthology.

## Genes
  L21SP2_0091: General secretion pathway protein G [K02456]
  L21SP2_0330: Protein-export membrane protein SecD [K03072]
  L21SP2_0331: Protein-export membrane protein SecF [K03074]
  L21SP2_2710: hypothetical protein [K03073]
  L21SP2_1867: hypothetical protein [K03075]
  L21SP2_0896: Preprotein translocase secY subunit [K03076]
  L21SP2_0329: Preprotein translocase subunit YajC [K03210]
  L21SP2_0007: Inner membrane protein translocase component YidC, long form [K03217]
  L21SP2_1215: Protein export cytoplasm protein SecA ATPase RNA helicase [K03070; EC 7.4.2.8]
  L21SP2_0829: Signal recognition particle receptor protein alpha subunit [K03110]
  L21SP2_1739: Signal recognition particle, subunit Ffh SRP54 [K03106; EC 3.6.5.4]

Name of this pathway: Bacterial secretion system - Salinispira pacifica
KEGG pathway slr03070
Class: Environmental Information Processing > Membrane transport
